Organism: Dictyobacter alpinus. Proteins placed by automatic annotation (unreviewed entries).

Sub-pathway: (S)-allantoin from urate
Step 1 of 3: factor independent urate hydroxylase (EC 1.7.3.3). Genes: KDA_63020 (A0A402BHB8)
  urate + O2 + H2O = 5-hydroxyisourate + H2O2 [RHEA:21368]
Step 3 of 3: 2-oxo-4-hydroxy-4-carboxy-5-ureidoimidazoline decarboxylase (EC 4.1.1.97). Genes: KDA_63030 (A0A402BHL9)
  5-hydroxy-2-oxo-4-ureido-2,5-dihydro-1H-imidazole-5-carboxylate + H(+) = (S)-allantoin + CO2 [RHEA:26301]

Pathway: urate degradation (purine metabolism) in Dictyobacter alpinus.
